One subsystem of EMBL GEMs Streptococcus ovis DSM 16829, a genome-scale metabolic model of Streptococcus ovis DSM 16829: 72 reactions and 72 genes.
The model file names no subsystems; reactions are grouped by the subsystem or pathway that their identifiers have in BiGG, VMH, KEGG or MetaCyc, so a group may be only a fragment of its pathway.

1. L arabinitol transport via passive diffusion
   L Arabinitol [extracellular space] <=> L Arabinitol [cytosol]

2. 4 aminobenzoate extracellular to cytosol
   4-Aminobenzoate [extracellular space] <=> 4-Aminobenzoate [cytosol]

3. L-alanine transport via ABC system
   ATP [cytosol] + H2O [cytosol] + L-Alanine [extracellular space] => ADP [cytosol] + L-Alanine [cytosol] + H+ [cytosol] + Phosphate [cytosol]
   Genes: WP_018378374.1 and WP_018378375.1 and WP_018378376.1 and WP_018378377.1 and WP_018378378.1

4. L-arabinose transport via ABC system, EC 3.6.3.17
   ATP [cytosol] + H2O [cytosol] + L-Arabinose [extracellular space] => ADP [cytosol] + L-Arabinose [cytosol] + H+ [cytosol] + Phosphate [cytosol]
   Genes: WP_018379157.1

5. L-arabinose transport via proton symport
   L-Arabinose [extracellular space] + H+ [extracellular space] <=> L-Arabinose [cytosol] + H+ [cytosol]
   Genes: WP_018377310.1

6. Arbutin transport via PEPPyr PTS
   Phosphoenolpyruvate [cytosol] + Arbutin [extracellular space] => Arbutin 6-phosphate [cytosol] + Pyruvate [cytosol]
   Genes: WP_018377518.1 and WP_018378295.1 and WP_018378296.1

7. Beta Alanine transport in via proton symport
   Beta-Alanine [extracellular space] + H+ [extracellular space] => Beta-Alanine [cytosol] + H+ [cytosol]

8. Cadmium transport out via ABC system, EC 3.6.3.46
   ATP [cytosol] + Cadmium [cytosol] + H2O [cytosol] => ADP [cytosol] + H+ [cytosol] + Phosphate [cytosol] + Cadmium [extracellular space]
   Genes: WP_018379175.1

9. Choline transport via ABC system
   ATP [cytosol] + H2O [cytosol] + Choline [extracellular space] => ADP [cytosol] + Choline [cytosol] + H+ [cytosol] + Phosphate [cytosol]
   Genes: WP_018377993.1 and WP_018377994.1

10. Citrate transport in via Mg complex
   Citrate [extracellular space] + H+ [extracellular space] + Magnesium [extracellular space] => Citrate [cytosol] + H+ [cytosol] + Magnesium [cytosol]
   Genes: WP_018379008.1

11. Citrate transport in via Mn complex
   Citrate [extracellular space] + H+ [extracellular space] + Mn2+ [extracellular space] => Citrate [cytosol] + H+ [cytosol] + Mn2+ [cytosol]
   Genes: WP_018379008.1

12. Citrate transport in via Ni complex
   Citrate [extracellular space] + H+ [extracellular space] + Nickel [extracellular space] => Citrate [cytosol] + H+ [cytosol] + Nickel [cytosol]
   Genes: WP_018379008.1

13. Citrate transport in via Zn complex
   Citrate [extracellular space] + H+ [extracellular space] + Zinc [extracellular space] => Citrate [cytosol] + H+ [cytosol] + Zinc [cytosol]
   Genes: WP_018379008.1

14. COAt
   CoA [extracellular space] <=> CoA [cytosol]

15. L-carnitine transport via ABC system
   ATP [cytosol] + H2O [cytosol] + L-Carnitine [extracellular space] => ADP [cytosol] + L-Carnitine [cytosol] + H+ [cytosol] + Phosphate [cytosol]
   Genes: WP_018377993.1 and WP_018377994.1

16. Copper export via ATPase, EC 3.6.3.4
   ATP [cytosol] + Cu2+ [cytosol] + H2O [cytosol] => ADP [cytosol] + H+ [cytosol] + Phosphate [cytosol] + Cu2+ [extracellular space]
   Genes: WP_018379103.1

17. Dodecanoate transport via proton symport
   Dodecanoate (n-C12:0) [periplasm] + H+ [periplasm] => Dodecanoate (n-C12:0) [cytosol] + H+ [cytosol]

18. Dextrin transport in via proton symport
   H+ [extracellular space] + Dextrin [extracellular space] => H+ [cytosol] + Dextrin [cytosol]

19. Dipeptide transport via ABC system  cgly
   ATP [cytosol] + H2O [cytosol] + Cys-Gly [extracellular space] => ADP [cytosol] + Cys-Gly [cytosol] + H+ [cytosol] + Phosphate [cytosol]
   Genes: WP_018377986.1 and WP_018377987.1 and WP_018377988.1 and WP_018377989.1

20. D-serine transport via proton symport
   H+ [extracellular space] + D-Serine [extracellular space] <=> H+ [cytosol] + D-Serine [cytosol]

21. Iron (II) transport via ABC system
   ATP [cytosol] + H2O [cytosol] + Fe2+ [extracellular space] => ADP [cytosol] + Fe2+ [cytosol] + H+ [cytosol] + Phosphate [cytosol]
   Genes: WP_018378509.1 or WP_026217349.1 or (WP_018378509.1 and WP_018378510.1)

22. Folate transport via proton simport
   H+ [extracellular space] + Folate [extracellular space] <=> H+ [cytosol] + Folate [cytosol]

23. Formate transport in via proton symport
   Formate [extracellular space] + H+ [extracellular space] => Formate [cytosol] + H+ [cytosol]
   Genes: WP_018377117.1

24. D-fructose transport via PEP:Pyr PTS
   Phosphoenolpyruvate [cytosol] + D-Fructose [extracellular space] => D-Fructose 1-phosphate [cytosol] + Pyruvate [cytosol]
   Genes: WP_018378154.1 or (WP_018377457.1 and WP_018377660.1) or (WP_018378154.1 and WP_018378295.1 and WP_018378296.1)

25. Fumarate reversible transport via symport
   Fumarate [extracellular space] + H+ [extracellular space] <=> Fumarate [cytosol] + H+ [cytosol]

26. D-glucosamine transport via PEP:Pyr PTS
   Phosphoenolpyruvate [cytosol] + D-Glucosamine [extracellular space] => D-Glucosamine 6-phosphate [cytosol] + Pyruvate [cytosol]
   Genes: WP_018378295.1 and WP_018378296.1 and WP_018378610.1

27. D-gluconate transport via proton symport, reversible
   D-Gluconate [extracellular space] + H+ [extracellular space] <=> D-Gluconate [cytosol] + H+ [cytosol]

28. D-glucose transport via PEP:Pyr PTS
   Phosphoenolpyruvate [cytosol] + D-Glucose [extracellular space] => D-Glucose 6-phosphate [cytosol] + Pyruvate [cytosol]
   Genes: WP_018378295.1 and WP_018378296.1 and WP_018378610.1

29. L-glutamate transport via ABC system, EC 3.6.3.21
   ATP [cytosol] + H2O [cytosol] + L-Glutamate [extracellular space] => ADP [cytosol] + L-Glutamate [cytosol] + H+ [cytosol] + Phosphate [cytosol]
   Genes: WP_018378062.1 and WP_018378848.1

30. Glucan transport via ATP transporter
   ATP [cytosol] + H2O [cytosol] + Beta-1,3/1,4-glucan (Barley, n=6, Glc beta1->3,4 Glc) [extracellular space] => ADP [cytosol] + H+ [cytosol] + Phosphate [cytosol] + Beta-1,3/1,4-glucan (Barley, n=6, Glc beta1->3,4 Glc) [cytosol]

31. Glucan transport via ATP transporter
   ATP [cytosol] + H2O [cytosol] + Beta-1,3/1,4-glucan (Barley, n=4, Glc beta1->3,4 Glc) [extracellular space] => ADP [cytosol] + H+ [cytosol] + Phosphate [cytosol] + Beta-1,3/1,4-glucan (Barley, n=4, Glc beta1->3,4 Glc) [cytosol]

32. Glycine betaine transport via ABC system
   ATP [cytosol] + H2O [cytosol] + Glycine betaine [extracellular space] => ADP [cytosol] + Glycine betaine [cytosol] + H+ [cytosol] + Phosphate [cytosol]
   Genes: (WP_018377993.1 and WP_018377994.1) or (WP_018378530.1 and WP_018378983.1)

33. Glycine betaine transport via proton symport, reversible
   Glycine betaine [extracellular space] + H+ [extracellular space] <=> Glycine betaine [cytosol] + H+ [cytosol]

34. Sn-Glycerol 3-phosphate transport via ABC system, EC 3.6.3.20
   ATP [cytosol] + H2O [cytosol] + Glycerol 3-phosphate [extracellular space] => ADP [cytosol] + Glycerol 3-phosphate [cytosol] + H+ [cytosol] + Phosphate [cytosol]
   Genes: WP_018377228.1 and WP_018379105.1 and WP_018379106.1

35. Glycerol transport via uniport (facilitated diffusion)
   Glycerol [extracellular space] => Glycerol [cytosol]
   Genes: WP_018378634.1

36. Hydroquinone transport inout via proton symport
   H+ [extracellular space] + Hydroquinone [extracellular space] <=> H+ [cytosol] + Hydroquinone [cytosol]

37. Isocitrate transport in via Mg complex
   H+ [extracellular space] + Magnesium [extracellular space] + Isocitrate [extracellular space] => H+ [cytosol] + Isocitrate [cytosol] + Magnesium [cytosol]
   Genes: WP_018379008.1

38. Indoleacetaldehyde transport  extracellular
   Indole 3 acetaldehyde [cytosol] <=> Indole 3 acetaldehyde [extracellular space]

39. L-isoleucine transport via ABC system
   ATP [cytosol] + H2O [cytosol] + L-Isoleucine [extracellular space] => ADP [cytosol] + H+ [cytosol] + L-Isoleucine [cytosol] + Phosphate [cytosol]
   Genes: WP_018378374.1 and WP_018378375.1 and WP_018378376.1 and WP_018378377.1 and WP_018378378.1

40. L isoleucine reversible transport via proton symport
   H+ [extracellular space] + L-Isoleucine [extracellular space] <=> H+ [cytosol] + L-Isoleucine [cytosol]
   Genes: WP_026217358.1 or WP_026217461.1

41. Lactose transport via PEP:Pyr PTS
   Phosphoenolpyruvate [cytosol] + Lactose [extracellular space] => Pyruvate [cytosol] + Lactose-6-phosphate [cytosol]
   Genes: WP_018379263.1 and WP_018379264.1

42. L-leucine transport via ABC system
   ATP [cytosol] + H2O [cytosol] + L-Leucine [extracellular space] => ADP [cytosol] + H+ [cytosol] + L-Leucine [cytosol] + Phosphate [cytosol]
   Genes: WP_018378374.1 and WP_018378375.1 and WP_018378376.1 and WP_018378377.1 and WP_018378378.1

43. L leucine reversible transport via proton symport
   H+ [extracellular space] + L-Leucine [extracellular space] <=> H+ [cytosol] + L-Leucine [cytosol]
   Genes: WP_026217358.1 or WP_026217461.1

44. Laminoribiose transport via ABC-transporter
   ATP [cytosol] + H2O [cytosol] + Laminaribiose [extracellular space] => ADP [cytosol] + H+ [cytosol] + Phosphate [cytosol] + Laminaribiose [cytosol]

45. Maltose transport via ABC system, EC 3.6.3.19
   ATP [cytosol] + H2O [cytosol] + Maltose [extracellular space] => ADP [cytosol] + H+ [cytosol] + Maltose [cytosol] + Phosphate [cytosol]
   Genes: WP_018377569.1 and WP_018377570.1 and WP_018377571.1

46. MALTHPabc
   ATP [cytosol] + H2O [cytosol] + Maltoheptaose [extracellular space] => ADP [cytosol] + H+ [cytosol] + Maltoheptaose [cytosol] + Phosphate [cytosol]

47. D-mannose transport via PEP:Pyr PTS
   Phosphoenolpyruvate [cytosol] + D-Mannose [extracellular space] => D-Mannose 6-phosphate [cytosol] + Pyruvate [cytosol]
   Genes: WP_018377660.1 or (WP_018377660.1 and WP_018378295.1 and WP_018378296.1)

48. Magnesium transport via ABC system, EC 3.6.3.2
   ATP [cytosol] + H2O [cytosol] + Magnesium [extracellular space] => ADP [cytosol] + H+ [cytosol] + Magnesium [cytosol] + Phosphate [cytosol]
   Genes: WP_018377392.1

49. Magnesium transport in/out via permease (no H+)
   Magnesium [extracellular space] => Magnesium [cytosol]
   Genes: WP_018378257.1

50. Manganese transport via ABC system, EC 3.6.3.35
   ATP [cytosol] + H2O [cytosol] + Mn2+ [extracellular space] => ADP [cytosol] + H+ [cytosol] + Mn2+ [cytosol] + Phosphate [cytosol]
   Genes: WP_018377883.1

51. Mannitol transport via PEP:Pyr PTS
   Phosphoenolpyruvate [cytosol] + D-Mannitol [extracellular space] => D-Mannitol 1-phosphate [cytosol] + Pyruvate [cytosol]
   Genes: WP_018378019.1 and WP_018378295.1 and WP_018378296.1

52. Methanesulfonate transport via ABC system
   ATP [cytosol] + H2O [cytosol] + Methanesulfonate [extracellular space] => ADP [cytosol] + H+ [cytosol] + Methanesulfonate [cytosol] + Phosphate [cytosol]

53. O-antigen unit (O5) translocase
   H+ [periplasm] + Undecaprenyl diphosphate galactose-rhamnose-mannose-abequose-acetyl [cytosol] => H+ [cytosol] + Undecaprenyl diphosphate galactose-rhamnose-mannose-abequose-acetyl [periplasm]

54. O-antigen unit (O5) translocase
   Undecaprenyl diphosphate galactose-rhamnose-mannose-abequose-acetyl [periplasm] => Undecaprenyl diphosphate galactose-rhamnose-mannose-abequose-acetyl [extracellular space]

55. Ornithine transport in via proton symport
   H+ [extracellular space] + L Ornithine [extracellular space] => H+ [cytosol] + L Ornithine [cytosol]
   Genes: WP_018377244.1

56. Phosphate transport via ABC system, EC 3.6.3.27
   ATP [cytosol] + H2O [cytosol] + Phosphate [extracellular space] => ADP [cytosol] + H+ [cytosol] + 2 Phosphate [cytosol]
   Genes: WP_018379192.1 or (WP_018379189.1 and WP_018379190.1 and WP_018379191.1 and WP_018379192.1) or (WP_018378776.1 and WP_018378777.1 and WP_018378778.1 and WP_018378779.1 and WP_018379192.1)

57. L-proline transport via ABC system
   ATP [cytosol] + H2O [cytosol] + L-Proline [extracellular space] => ADP [cytosol] + H+ [cytosol] + Phosphate [cytosol] + L-Proline [cytosol]
   Genes: (WP_018377993.1 and WP_018377994.1) or (WP_018378530.1 and WP_018378983.1)

58. Riboflavin transport in via proton symport
   H+ [extracellular space] + Riboflavin [extracellular space] => H+ [cytosol] + Riboflavin [cytosol]
   Genes: WP_018377071.1

59. Spermidine transport via ABC system, EC 3.6.3.31
   ATP [cytosol] + H2O [cytosol] + Spermidine [extracellular space] => ADP [cytosol] + H+ [cytosol] + Phosphate [cytosol] + Spermidine [cytosol]
   Genes: WP_018378715.1 and WP_018378716.1 and WP_018378717.1 and WP_018378718.1

60. Sulfur diffusion
   Sulfur [extracellular space] <=> Sulfur [cytosol]
   Genes: none (spontaneous)

61. Sucrose transport via PEP:Pyr PTS
   Phosphoenolpyruvate [cytosol] + Sucrose [extracellular space] => Pyruvate [cytosol] + Sucrose 6-phosphate [cytosol]
   Genes: (WP_018377381.1 and WP_018378295.1 and WP_018378296.1) or (WP_018378295.1 and WP_018378296.1 and WP_018378385.1)

62. Trehalose transport via PEP:Pyr PTS, EC 2.7.1.69
   Phosphoenolpyruvate [cytosol] + Trehalose [extracellular space] => Pyruvate [cytosol] + Alpha,alpha'-Trehalose 6-phosphate [cytosol]
   Genes: WP_018377381.1 and WP_018378295.1 and WP_018378296.1

63. Tetradecanoate transport via proton symport
   H+ [periplasm] + Tetradecanoate (n-C14:0) [periplasm] => H+ [cytosol] + Tetradecanoate (n-C14:0) [cytosol]

64. Uracil transport in via proton symport
   H+ [extracellular space] + Uracil [extracellular space] => H+ [cytosol] + Uracil [cytosol]
   Genes: WP_018378904.1

65. L-valine transport via ABC system
   ATP [cytosol] + H2O [cytosol] + L-Valine [extracellular space] => ADP [cytosol] + H+ [cytosol] + Phosphate [cytosol] + L-Valine [cytosol]
   Genes: WP_018378374.1 and WP_018378375.1 and WP_018378376.1 and WP_018378377.1 and WP_018378378.1

66. L valine reversible transport via proton symport
   H+ [extracellular space] + L-Valine [extracellular space] <=> H+ [cytosol] + L-Valine [cytosol]
   Genes: WP_026217358.1 or WP_026217461.1

67. Zinc transport via ABC system, EC 3.6.3.5
   ATP [cytosol] + H2O [cytosol] + Zinc [extracellular space] => ADP [cytosol] + H+ [cytosol] + Phosphate [cytosol] + Zinc [cytosol]
   Genes: WP_018377883.1 or (WP_018377884.1 and WP_018377885.1 and WP_018379214.1)

68. Calcium efflux  via ABC system, EC 3.6.3, 3.6.3.8
   ATP [cytosol] + Calcium [cytosol] + H2O [cytosol] => ADP [cytosol] + H+ [cytosol] + Phosphate [cytosol] + Calcium [extracellular space]
   Genes: WP_018377198.1

69. Citrate transport in via Ca complex
   Calcium [extracellular space] + Citrate [extracellular space] + H+ [extracellular space] => Calcium [cytosol] + Citrate [cytosol] + H+ [cytosol]
   Genes: WP_018379008.1

70. Citrate transport in via Co complex
   Citrate [extracellular space] + Co2+ [extracellular space] + H+ [extracellular space] => Citrate [cytosol] + Co2+ [cytosol] + H+ [cytosol]
   Genes: WP_018379008.1

71. Cobalt (Co+2) transport via diffusion (extracellular to cytoplasm)
   Co2+ [cytosol] <=> Co2+ [extracellular space]

72. Cobalt transport via ABC system
   ATP [cytosol] + H2O [cytosol] + Co2+ [extracellular space] => ADP [cytosol] + Co2+ [cytosol] + H+ [cytosol] + Phosphate [cytosol]
   Genes: (WP_018377249.1 and WP_018377250.1) or (WP_018377696.1 and WP_018377697.1 and WP_018377698.1)

Subsystem: Transport